Organism: Microbacterium rhizomatis. Proteins placed by automatic annotation (unreviewed entries).

Member: 6-carboxytetrahydropterin synthase (EC 4.1.2.50). Genes: F6B43_10245 (A0A5J5J2C0)
  7,8-dihydroneopterin 3'-triphosphate + H2O = 6-carboxy-5,6,7,8-tetrahydropterin + triphosphate + acetaldehyde + 2 H(+) [RHEA:27966]

Pathway: 7-cyano-7-deazaguanine biosynthesis (purine metabolism) in Microbacterium rhizomatis.
